Multi-process regulation > circadian clock system > evening element regulation > transcriptional co-activator (LNK)
Zostera marina, MapMan bin assignment (PLAZA 5.0)

Identifier: 27.1.6.1
Parent bin: Multi-process regulation > circadian clock system > evening element regulation

Genes assigned to this bin (2):
- Zosma04g24960
- Zosma06g25580
